Pyruvate fermentation to lactate in Streptococcus urinalis 2285-97

Class: Fermentation. Proteins placed by automatic annotation (unreviewed entries).

Sub-pathway: (S)-lactate from pyruvate
Step 1 of 1: L-lactate dehydrogenase (EC 1.1.1.27). Genes: ldh (STRUR_1109, G5KFV0)
  (S)-lactate + NAD(+) = pyruvate + NADH + H(+) [RHEA:23444]
